L-proline degradation into L-glutamate in Atrichornis clamosus

Class: Amino-acid degradation. Proteins placed by automatic annotation (unreviewed entries).

Sub-pathway: L-glutamate from L-proline
Step 2 of 2: L-glutamate gamma-semialdehyde dehydrogenase (EC 1.2.1.88). Genes: Aldh4a1 (ATRCLA_R10009, A0A852P3B1)
  L-glutamate 5-semialdehyde + NAD(+) + H2O = L-glutamate + NADH + 2 H(+) [RHEA:30235]
